Pathway: Caprolactam degradation - Shewanella xiamenensis
KEGG pathway sxm00930
Organism: Shewanella xiamenensis (Prokaryotes > Bacteria > other Gammaproteobacteria > Shewanella)
Genes are placed on KEGG's reference pathway by orthology. The organism may not use every step.
Class: Metabolism > Xenobiotics biodegradation and metabolism

[Reactions]
  epsilon-Caprolactone => 6-Hydroxyhexanoic acid. epsilon-Caprolactone + H2O <=> 6-Hydroxyhexanoic acid (R03751, EC 3.1.1.83). Catalysed by epsilon-lactone hydrolase: MKD32_17925.
  5-Carboxy-2-pentenoyl-CoA => (3S)-3-Hydroxyadipyl-CoA. 5-Carboxy-2-pentenoyl-CoA + H2O <=> (3S)-3-Hydroxyadipyl-CoA (R06942, EC 4.2.1.17). Catalysed by 3-hydroxyacyl-CoA dehydrogenase / enoyl-CoA hydratase / 3-hydroxybutyryl-CoA epimerase: fadJ (MKD32_07385); 3-hydroxyacyl-CoA dehydrogenase / enoyl-CoA hydratase / 3-hydroxybutyryl-CoA epimerase / enoyl-CoA isomerase: fadB (MKD32_00070).
  (3S)-3-Hydroxyadipyl-CoA => 3-Oxoadipyl-CoA. (3S)-3-Hydroxyadipyl-CoA + NAD+ <=> 3-Oxoadipyl-CoA + NADH + H+ (R06941, EC 1.1.1.35). Catalysed by 3-hydroxyacyl-CoA dehydrogenase / enoyl-CoA hydratase / 3-hydroxybutyryl-CoA epimerase: fadJ; 3-hydroxyacyl-CoA dehydrogenase / enoyl-CoA hydratase / 3-hydroxybutyryl-CoA epimerase / enoyl-CoA isomerase: fadB.
